Pathway: Integrated stress response (ISR) signaling pathway - Leuconostoc sp. C2
KEGG pathway lec04156
Organism: Leuconostoc sp. C2 (Prokaryotes > Bacteria > Bacilli > Leuconostoc)
Projected from a reference pathway through KEGG orthologs, so not all of it need apply to this organism.
Class: Cellular Processes > Cell growth and death

Genes:
  LGMK_t09406: tRNA-Met [K14230]
  LGMK_t09410: tRNA-Met [K14230]
  LGMK_t09412: tRNA-Met [K14230]
  LGMK_t09444: tRNA-Met [K14230]
  LGMK_t09448: tRNA-Met [K14230]
  LGMK_t09450: tRNA-Met [K14230]
  LGMK_02935: heat shock protein DnaK [K04043]
  groEL (LGMK_04795): chaperonin GroEL [K04077; EC 5.6.1.7]
